L-serine biosynthesis in Denitrobacterium detoxificans

Class: Amino-acid biosynthesis. Proteins placed by automatic annotation (unreviewed entries).

Sub-pathway: L-serine from 3-phospho-D-glycerate
Step 1 of 3: phosphoglycerate dehydrogenase (EC 1.1.1.95); 2-oxoglutarate reductase (EC 1.1.1.399). Genes: SAMN02910314_01909 (A0A172RXG9)
  (2R)-3-phosphoglycerate + NAD(+) = 3-phosphooxypyruvate + NADH + H(+) [RHEA:12641]
  (R)-2-hydroxyglutarate + NAD(+) = 2-oxoglutarate + NADH + H(+) [RHEA:49612]
Step 2 of 3: phosphoserine transaminase (EC 2.6.1.52). Genes: serC (SAMN02910314_00894, A0A172RYT6)
  O-phospho-L-serine + 2-oxoglutarate = 3-phosphooxypyruvate + L-glutamate [RHEA:14329]
  4-(phosphooxy)-L-threonine + 2-oxoglutarate = (R)-3-hydroxy-2-oxo-4-phosphooxybutanoate + L-glutamate [RHEA:16573]
